Notch signaling pathway - Lonchura striata (white-rumped munia)
KEGG pathway lsr04330
Organism: Lonchura striata (white-rumped munia) (Eukaryotes > Animals > Birds > Passeriformes)
The steps and any description are KEGG's general ones. This genome's genes are matched to them by orthology.
Class: Environmental Information Processing > Signal transduction

Interactions and regulation (reference wiring, genes placed by orthology):
* Key: -> activation, -| inhibition, => induced expression, =| repressed expression, --- binding, -+- dissociation, ..> indirect effect, -/- lost interaction, ... state change.
* RFNG/LFNG/MFNG -> NOTCH1/NOTCH2 (inhibition)
* NOTCH1/NOTCH2 -> DTX1 group (DTX1, DTX3L, DTX3, DTX2, DTX4)
* NOTCH1/NOTCH2 is linked to RBPJL/RBPJ via Notch intracellular domain
* RBPJL/RBPJ => HES1 group (HES1, HES4, HES5, 110470357 [HES5]); PTCRA; HEYL/HEY2/HEY1; NRARP
* RBPJL/RBPJ --- SNW1
* DLL1/DLL4 -> NOTCH1/NOTCH2
* JAG1/JAG2 -> NOTCH1/NOTCH2 (inhibition)
* ADAM17 -> NOTCH1/NOTCH2
* NUMB -| NOTCH1/NOTCH2
* ITCH -| NOTCH1/NOTCH2 (ubiquitination)
* the complex of APH1A/110484179 [APH1] + PSEN1/PSEN2 + PSENEN/110484567 [PSENEN] + NCSTN -> NOTCH1/NOTCH2
* the complex of CREBBP group (CREBBP, EP300, KAT2A, KAT2B) + MAML3/MAML2/MAML1 -> RBPJL/RBPJ
* DVL1/DVL3 -| NOTCH1/NOTCH2
* SPEN -| RBPJL/RBPJ
* the complex of HDAC1/HDAC2 + CTBP2/CTBP1/110477357 [CTBP] -| RBPJL/RBPJ
* HES1/HES4 -| RBPJL/RBPJ
* the complex of HDAC1/HDAC2 + TLE2 group (TLE2, TLE3, 110470685 [GRO], 110475760 [GRO], 110478036 [GRO]) -| RBPJL/RBPJ
* the complex of HDAC1/HDAC2 + CIRSR + NCOR2 -| RBPJL/RBPJ
* NRARP -| RBPJL/RBPJ
* ATXN1L/ATXN1 -| RBPJL/RBPJ

Genes:
* DLL1 (110468920): delta-like protein 1 [K06051]
* DLL4 (110472092): delta-like protein 4 isoform X1 [K06051]
* JAG1 (110475837): protein jagged-1 [K06052]
* JAG2 (110484085): protein jagged-2 [K21635]
* RFNG (110472408): beta-1,3-N-acetylglucosaminyltransferase radical fringe [K05948; EC 2.4.1.222]
* LFNG (110475488): beta-1,3-N-acetylglucosaminyltransferase lunatic fringe [K05948; EC 2.4.1.222]
* MFNG (110483830): beta-1,3-N-acetylglucosaminyltransferase manic fringe [K05948; EC 2.4.1.222]
* NOTCH1 (110477639): neurogenic locus notch homolog protein 1 isoform X1 [K02599]
* NOTCH2 (110478969): neurogenic locus notch homolog protein 2 [K20994]
* RBPJL (110469297): LOW QUALITY PROTEIN: recombining binding protein suppressor of hairless-like protein [K06053]
* RBPJ (110484066): recombining binding protein suppressor of hairless [K06053]
* HES1 (110473882): transcription factor HES-1 [K06054]
* HES4 (110474387): transcription factor HES-4 [K06054]
* HES5 (110470346): transcription factor HES-5 [K06055]
* 110470357: transcription factor HES-5 [K06055]
* HEYL (110475337): hairy/enhancer-of-split related with YRPW motif-like protein [K09091]
* HEY2 (110479674): hairy/enhancer-of-split related with YRPW motif protein 2 [K09091]
* HEY1 (110481801): hairy/enhancer-of-split related with YRPW motif protein 1 [K09091]
* PTCRA (110472826): pre T-cell antigen receptor alpha [K06056]
* NRARP (110472221): notch-regulated ankyrin repeat-containing protein [K26480]
* DVL1 (110470338): segment polarity protein dishevelled homolog DVL-1 [K02353]
* DVL3 (110477924): segment polarity protein dishevelled homolog DVL-3 isoform X1 [K02353]
* NUMB (110472137): protein numb homolog isoform X1 [K06057]
* ITCH (110479210): E3 ubiquitin-protein ligase Itchy homolog isoform X1 [K05632; EC 2.3.2.26]
* DTX1 (110474150): E3 ubiquitin-protein ligase DTX1 [K06058; EC 2.3.2.27]
* DTX3L (110480623): E3 ubiquitin-protein ligase DTX3L [K06058; EC 2.3.2.27]
* DTX3 (110481820): probable E3 ubiquitin-protein ligase DTX3 [K06058; EC 2.3.2.27]
* DTX2 (110482025): probable E3 ubiquitin-protein ligase DTX2 isoform X1 [K06058; EC 2.3.2.27]
* DTX4 (110484989): E3 ubiquitin-protein ligase DTX4 [K06058; EC 2.3.2.27]
* ADAM17 (110467958): LOW QUALITY PROTEIN: disintegrin and metalloproteinase domain-containing protein 17 [K06059; EC 3.4.24.86]
* PSEN1 (110472139): presenilin-1 isoform X1 [K04505; EC 3.4.23.-]
* PSEN2 (110473970): presenilin-2 isoform X1 [K04522; EC 3.4.23.-]
* PSENEN (110483482): gamma-secretase subunit PEN-2 [K06170]
* 110484567: gamma-secretase subunit PEN-2 [K06170]
* NCSTN (110476926): nicastrin [K06171]
* APH1A (110476810): gamma-secretase subunit APH-1A [K06172]
* 110484179: gamma-secretase subunit Aph-1b [K06172]
* MAML3 (110468502): mastermind-like protein 3 [K06061]
* MAML2 (110473746): mastermind-like protein 2 isoform X1 [K06061]
* MAML1 (110482697): mastermind-like protein 1 [K06061]
* CREBBP (110476109): CREB-binding protein isoform X1 [K04498; EC 2.3.1.48]
* EP300 (110483149): histone acetyltransferase p300 [K04498; EC 2.3.1.48]
* KAT2A (110471847): histone acetyltransferase KAT2A [K06062; EC 2.3.1.48]
* KAT2B (110474576): histone acetyltransferase KAT2B [K06062; EC 2.3.1.48]
* SNW1 (110477255): SNW domain-containing protein 1 [K06063]
* CTBP2 (110468424): C-terminal-binding protein 2 [K04496; EC 1.1.1.428]
* CTBP1 (110473297): C-terminal-binding protein 1 isoform X1 [K04496; EC 1.1.1.428]
* 110477357: C-terminal-binding protein 2 [K04496; EC 1.1.1.428]
* 110470685: transducin-like enhancer protein 4 isoform X1 [K04497]
* 110475760: transducin-like enhancer protein 1 [K04497]
* TLE2 (110475782): transducin-like enhancer protein 2 [K04497]
* TLE3 (110477564): transducin-like enhancer protein 3 [K04497]
* 110478036: transducin-like enhancer protein 1 isoform X1 [K04497]
* NCOR2 (110471790): nuclear receptor corepressor 2 isoform X1 [K06065]
* CIRSR (110482870): corepressor interacting with RBPJ 1 [K06066]
* SPEN (110474450): msx2-interacting protein isoform X1 [K25100]
* HDAC1 (110475362): histone deacetylase 1 [K06067; EC 3.5.1.98]
* HDAC2 (110484647): histone deacetylase 2 [K06067; EC 3.5.1.98]
* ATXN1L (110468810): ataxin-1-like [K23616]
* ATXN1 (110483270): ataxin-1 [K23616]
* RITA1 (110481396): RBPJ-interacting and tubulin-associated protein 1 [K28984]
